Organism: Paenibacillus anaericanus. Proteins placed by automatic annotation (unreviewed entries).

Sub-pathway: prephenate from chorismate
Step 1 of 1: chorismate mutase (EC 5.4.99.5). Genes: aroH (EJP82_04605, A0A433YCQ8)
  chorismate = prephenate [RHEA:13897]

Pathway: prephenate biosynthesis (metabolic intermediate biosynthesis) in Paenibacillus anaericanus.
